Organism: Tenacibaculum skagerrakense. Proteins placed by automatic annotation (unreviewed entries).

Sub-pathway: glycine from L-serine
Step 1 of 1: glycine hydroxymethyltransferase (EC 2.1.2.1). Genes: glyA (EV195_105170, A0A4R2NS20)
  (6R)-5,10-methylene-5,6,7,8-tetrahydrofolate + glycine + H2O = (6S)-5,6,7,8-tetrahydrofolate + L-serine [RHEA:15481]

Pathway: glycine biosynthesis (amino-acid biosynthesis) in Tenacibaculum skagerrakense.
